Xyloglucan biosynthesis

Organism: Zoysia japonica
Source: Plant Reactome R-ZJA-5655101; GO: xyloglucan biosynthetic process (GO:0009969)

Inferred computationally, by protein orthology, from the curated rice pathway; names of forms and residue numbers follow that pathway's proteins.

Parent pathway: Carbohydrate metabolism

Steps (the source gives no order; links and order are inferred where one step's product is used by another):

Reaction 1: (1->4)-beta-D-glucan + UDP-xyl -> GXGG xyloglucan + UDP
Reaction: (1->4)-beta-D-glucan + UDP-Xyl → GXGG xyloglucan + UDP
Takes place in: Golgi lumen
Where:
  UDP-Xyl = UDP-alpha-D-xylose(2-)
  GXGG xyloglucan = GXGG xylogulcan
Followed by: step 2

Reaction 2: UDP-xyl + GXGG xyloglucan -> XXXG xyloglucan + UDP
Reaction: 2 UDP-Xyl + GXGG xyloglucan → XXXG xyloglucan + 2 H+ + 2 UDP
Takes place in: Golgi lumen
Catalyst: Xyloglucan Xylosyl transferase, xyloglucan 6-xylosyltransferase activity (EC 2.4.2.39)
Where:
  XXXG xyloglucan = XXXG xylogulcan
  Xyloglucan Xylosyl transferase = any of Homologues of Xyloglucan Xylosyl transferase (LOC_Os02g49140), Homologues of Xyloglucan Xylosyl transferase (LOC_Os12g05380), Zjn_sc00002.1.g04080.1.sm.mk
  Homologues of Xyloglucan Xylosyl transferase (LOC_Os02g49140) = any of Zjn_sc00094.1.g00800.1.am.mk, Zjn_sc00094.1.g00760.1.sm.mk, Zjn_sc00094.1.g00750.1.am.mk, Zjn_sc00007.1.g06380.1.am.mk
  Homologues of Xyloglucan Xylosyl transferase (LOC_Os12g05380) = any of Zjn_sc00031.1.g01210.1.sm.mk, Zjn_sc00017.1.g04170.1.cf.mkhc, Zjn_sc00002.1.g04640.1.am.mk, Zjn_sc00003.1.g03330.1.am.mk, Zjn_sc00020.1.g01960.1.am.mkhc
Followed by: step 3

Reaction 3: XXXG xyloglucan + UDP-Gal -> XXLG xyloglucan + UDP
Reaction: XXXG xyloglucan + UDP-Gal → XXLG xyloglucan + UDP
Takes place in: Golgi lumen
Catalyst: Homologues of Xyloglucan galactosyl transferase (LOC_Os03g05110), hexosyltransferase activity (EC 2.4.1)
Where:
  UDP-Gal = UDP-alpha-D-galactose(2-)
  XXLG xyloglucan = XXLG xylogulcan
  Homologues of Xyloglucan galactosyl transferase (LOC_Os03g05110) = any of Zjn_sc00002.1.g14580.1.am.mk, Zjn_sc00017.1.g07840.1.am.mk, Zjn_sc00020.1.g05950.1.sm.mk, Zjn_sc00020.1.g05980.1.am.mk, Zjn_sc00017.1.g07850.1.sm.mk, Zjn_sc00002.1.g14590.1.am.mk, Zjn_sc00017.1.g07860.1.sm.mk

Reaction 4: XLLG xyloglucan + GDP-fuc -> XLFG xyloglucan + GDP
Reaction: XLLG xyloglucan + GDP-Fuc → XLFG xyloglucan + GDP + H+
Takes place in: Golgi lumen
Catalyst: alpha-1,2-fucosyltransferase, 3-galactosyl-N-acetylglucosaminide 4-alpha-L-fucosyltransferase activity (EC 2.4.1.65)
Where:
  XLLG xyloglucan = XLLG xylogulcan
  GDP-Fuc = GDP-beta-L-fucose(2-)
  XLFG xyloglucan = XLFG xylogulcan
  alpha-1,2-fucosyltransferase = any of Homologues of alpha-1,2-fucosyltransferase (LOC_Os02g52630), Homologues of Xyloglucan galactosyl transferase (LOC_Os03g05110)
  Homologues of alpha-1,2-fucosyltransferase (LOC_Os02g52630) = any of Zjn_sc00022.1.g00230.1.am.mk, Zjn_sc00049.1.g03690.1.am.mk, Zjn_sc00018.1.g03540.1.am.mk, Zjn_sc00022.1.g00210.1.sm.mkhc, Zjn_sc00004.1.g00430.1.am.mk, Zjn_sc00006.1.g02060.1.sm.mk, Zjn_sc00007.1.g03850.1.am.mk, Zjn_sc00049.1.g03680.1.am.mk, Zjn_sc00004.1.g00440.1.am.mk, Zjn_sc00022.1.g00200.1.am.mk

Members (27): Zjn_sc00002.1.g04080.1.sm.mk, Zjn_sc00002.1.g04640.1.am.mk, Zjn_sc00002.1.g14580.1.am.mk, Zjn_sc00002.1.g14590.1.am.mk, Zjn_sc00003.1.g03330.1.am.mk, Zjn_sc00004.1.g00430.1.am.mk, Zjn_sc00004.1.g00440.1.am.mk, Zjn_sc00006.1.g02060.1.sm.mk, Zjn_sc00007.1.g03850.1.am.mk, Zjn_sc00007.1.g06380.1.am.mk, Zjn_sc00017.1.g04170.1.cf.mkhc, Zjn_sc00017.1.g07840.1.am.mk, Zjn_sc00017.1.g07850.1.sm.mk, Zjn_sc00017.1.g07860.1.sm.mk, Zjn_sc00018.1.g03540.1.am.mk, Zjn_sc00020.1.g01960.1.am.mkhc, Zjn_sc00020.1.g05950.1.sm.mk, Zjn_sc00020.1.g05980.1.am.mk, Zjn_sc00022.1.g00200.1.am.mk, Zjn_sc00022.1.g00210.1.sm.mkhc, Zjn_sc00022.1.g00230.1.am.mk, Zjn_sc00031.1.g01210.1.sm.mk, Zjn_sc00049.1.g03680.1.am.mk, Zjn_sc00049.1.g03690.1.am.mk, Zjn_sc00094.1.g00750.1.am.mk, Zjn_sc00094.1.g00760.1.sm.mk, Zjn_sc00094.1.g00800.1.am.mk